A KEGG organism pathway
Organism: Streptomyces lunaelactis (Prokaryotes > Bacteria > Actinomycetota > Streptomyces)
Projected from a reference pathway through KEGG orthologs, so not all of it need apply to this organism.

Genes
SLUN_27095: undecaprenyl-phosphate alpha-N-acetylglucosaminyl 1-phosphate transferase [K02851; EC 2.7.8.33, 2.7.8.35]

Name of this pathway: Exopolysaccharide biosynthesis - Streptomyces lunaelactis
KEGG pathway slk00543
Class: Metabolism > Glycan biosynthesis and metabolism

Extracellular polysaccharides or exopolysaccharides (EPS) are diverse macromolecules synthesized by microorganisms and secreted into the surrounding environment. Major parts of biofilms for bacterial communities are formed by exopolysaccharides, such as colonic acid, alginate, Psl polysaccharide, poly-N-acetyl-glucosamine and vibrio polysaccharide. Other examples of EPSs include amylovoran and stewartan in plant-pathogenic bacteria, as well as industrially used xanthan.
